# RNA biosynthesis > RNA polymerase II-dependent transcription > transcription elongation > ELONGATOR transcription elongation complex > component ELP2

Organism: Citrus clementina
Source: MapMan bin assignment (PLAZA 5.0)

Genes assigned to this bin (1):
- LOC18053119 (elongator complex protein 2)

Identifier: 15.3.5.2.2
Parent bin: RNA biosynthesis > RNA polymerase II-dependent transcription > transcription elongation > ELONGATOR transcription elongation complex
